Organism: Pseudomonas taeanensis MS-3. Proteins placed by automatic annotation (unreviewed entries).

Sub-pathway: (S)-dihydroorotate from bicarbonate
Step 1 of 3: carbamoyl-phosphate synthase (glutamine-hydrolyzing) (EC 6.3.5.5); glutaminase (EC 3.5.1.2). Genes: carA (TMS3_0107905, A0A0A1YRG4)
  hydrogencarbonate + L-glutamine + 2 ATP + H2O = carbamoyl phosphate + L-glutamate + 2 ADP + phosphate + 2 H(+) [RHEA:18633]
  L-glutamine + H2O = L-glutamate + NH4(+) [RHEA:15889]
Step 1 of 3: carbamoyl-phosphate synthase (glutamine-hydrolyzing) (EC 6.3.5.5); carbamoyl-phosphate synthase (ammonia) (EC 6.3.4.16). Genes: carB (TMS3_0107910, A0A0A1YPJ4)
  hydrogencarbonate + L-glutamine + 2 ATP + H2O = carbamoyl phosphate + L-glutamate + 2 ADP + phosphate + 2 H(+) [RHEA:18633]
  hydrogencarbonate + NH4(+) + 2 ATP = carbamoyl phosphate + 2 ADP + phosphate + 2 H(+) [RHEA:18029]
Step 2 of 3: aspartate carbamoyltransferase (EC 2.1.3.2). Genes: pyrB (TMS3_0101295, A0A0A1YL20)
  carbamoyl phosphate + L-aspartate = N-carbamoyl-L-aspartate + phosphate + H(+) [RHEA:20013]
Step 3 of 3: dihydroorotase (EC 3.5.2.3). Genes: pyrC (TMS3_0114605, A0A0A1YFN2)
  (S)-dihydroorotate + H2O = N-carbamoyl-L-aspartate + H(+) [RHEA:24296]

Sub-pathway: orotate from (S)-dihydroorotate (quinone route)
Step 1 of 1: dihydroorotate dehydrogenase (quinone) (EC 1.3.5.2). Genes: pyrD (TMS3_0112615, A0A0A1YK49)
  (S)-dihydroorotate + a quinone = orotate + a quinol [RHEA:30187]

Sub-pathway: UMP from orotate
Step 1 of 2: orotate phosphoribosyltransferase (EC 2.4.2.10). Genes: pyrE (TMS3_0103720, A0A0A1YMC9)
  orotidine 5'-phosphate + diphosphate = orotate + 5-phospho-alpha-D-ribose 1-diphosphate [RHEA:10380]
Step 2 of 2: orotidine-5'-phosphate decarboxylase (EC 4.1.1.23). Genes: pyrF (TMS3_0123120, A0A0A1YE93)
  orotidine 5'-phosphate + H(+) = UMP + CO2 [RHEA:11596]

Pathway: UMP biosynthesis via de novo pathway (pyrimidine metabolism) in Pseudomonas taeanensis MS-3.
